# Protein modification > methylation > protein-S-isoprenylcysteine O-carboxy-methyltransferase

Organism: Solanum lycopersicum
Source: MapMan bin assignment (PLAZA 5.0)

Genes assigned to this bin (1):
- LOC101267014 (protein-S-isoprenylcysteine O-methyltransferase A)

Identifier: 18.10.4
Parent bin: Protein modification > methylation
